Protein glycosylation in Rhodococcus rhodnii LMG 5362

Class: Protein modification. Proteins placed by automatic annotation (unreviewed entries).

Other members. Genes: Rrhod_1003 (R7WQK9)
